Tryptophan metabolism in Lactonifactor longoviformis DSM 17459
Subsystem of AGORA2 Lactonifactor longoviformis DSM 17459, a genome-scale metabolic model of Lactonifactor longoviformis DSM 17459, version 2.01. It holds 9 reactions and 10 genes.
Reactions are grouped by the subsystem they have in other AGORA2 strains.

1. Acetyl Coenzyme A C-Acetyltransferase (ACACT1r), EC 2.3.1.9
   2 Acetyl-CoA ⇌ Acetoacetyl-CoA + CoA  (cytoplasm)
   Genes: BUA56_RS06535 or BUA56_RS12765 or BUA56_RS12765 or BUA56_RS06535
   Rhea 21039; KEGG R00238; MetaNetX MNXR95194

2. anthranilate synthase (ANS), EC 4.1.3.27
   chorismate + L-glutamine → anthranilate + L-glutamate + H+ + Pyruvate  (cytoplasm)
   Genes: BUA56_RS08365 and BUA56_RS08360
   MetaNetX MNXR32743

3. anthranilate phosphoribosyltransferase (ANPRT), EC 2.4.2.18
   anthranilate + 5-Phospho-alpha-D-ribose 1-diphosphate → Diphosphate + N-(5-Phospho-D-ribosyl)anthranilate  (cytoplasm)
   Genes: BUA56_RS08370
   MetaNetX MNXR68365

4. phosphoribosylanthranilate isomerase (PRAI), EC 5.3.1.24
   N-(5-Phospho-D-ribosyl)anthranilate ⇌ 1-(2-Carboxyphenylamino)-1-deoxy-D-ribulose 5-phosphate  (cytoplasm)
   Genes: BUA56_RS08380
   MetaNetX MNXR4422

5. indole-3-glycerol-phosphate synthase (IGPS), EC 4.1.1.48
   1-(2-Carboxyphenylamino)-1-deoxy-D-ribulose 5-phosphate + H+ → C-(3-Indolyl)-glycerol 3-phosphate + CO2 + H2O  (cytoplasm)
   Genes: BUA56_RS08375
   MetaNetX MNXR3091

6. tryptophan synthase (indoleglycerol phosphate) (TRPS1), EC 4.2.1.20
   C-(3-Indolyl)-glycerol 3-phosphate + L-serine → Glyceraldehyde 3-phosphate + H2O + L-tryptophan  (cytoplasm)
   Genes: BUA56_RS08385 and (BUA56_RS08390 or BUA56_RS19500)
   MetaNetX MNXR7565

7. (1S,2R)-1-C-(indol-3-yl)glycerol 3-phosphate (TRPS3r), EC 4.2.1.20
   C-(3-Indolyl)-glycerol 3-phosphate ⇌ Glyceraldehyde 3-phosphate + Indole  (cytoplasm)
   Genes: (BUA56_RS19500 or BUA56_RS08390) and BUA56_RS08385
   MetaNetX MNXR9546

8. tryptophan synthase (indole) (TRPS2), EC 4.2.1.122, 4.2.1.20
   Indole + L-serine → H2O + L-tryptophan  (cytoplasm)
   Genes: (BUA56_RS19500 or BUA56_RS08390) and BUA56_RS08385

9. anthranilate synthase 2 (ANS2), EC 4.1.3.27
   chorismate + Ammonium → anthranilate + H2O + H+ + Pyruvate  (cytoplasm)
   Genes: BUA56_RS08365 and BUA56_RS08360
   MetaNetX MNXR81688